Predicted complex PCDHB11-PCDHB13
Organism: Homo sapiens
Complex Portal accession: CPX-18389

Components:
- PCDHB13 (Protocadherin beta-13, UniProt Q9Y5F0)
- PCDHB11 (Protocadherin beta-11, UniProt Q9Y5F2)

hu.MAP: huMAP3_03025.1
Evidence: machine learning method evidence used in automatic assertion (ECO:0008004)